One subsystem of Gut microbiome atlas model msp_0879, a genome-scale metabolic model of unclassified Faecalibacterium (metagenomic species pangenome msp_0879): 16 reactions.
The model file names no subsystems; reactions are grouped by the subsystem or pathway that their identifiers have in BiGG, VMH, KEGG or MetaCyc, so a group may be only a fragment of its pathway.

1. L-Serine hydro-lyase (adding indoleglycerol-phosphate), EC 4.2.1.20
   L-Serine + indol → H2O + L-Tryptophan  (cytosol)

2. L-Arogenate hydro-lyase (decarboxylating), EC 4.2.1.51, 4.2.1.91
   H+ + Pretyrosine → H2O + CO2 + L-Phenylalanine  (cytosol)

3. N-(5-Phospho-D-ribosyl)anthranilate:pyrophosphate, EC 2.4.2.18
   Anthranilate + PRPP → PPi + N-5-phosphoribosyl-anthranilate  (cytosol)

4. N-(5-Phospho-beta-D-ribosyl)anthranilate ketol-isomerase, EC 5.3.1.24
   N-5-phosphoribosyl-anthranilate ⇌ 1-(2-carboxyphenylamino)-1-deoxyribulose 5-phosphate  (cytosol)

5. 1-(2-Carboxyphenylamino)-1-deoxy-D-ribulose-5-phosphate, EC 4.1.1.48
   H+ + 1-(2-carboxyphenylamino)-1-deoxyribulose 5-phosphate → H2O + CO2 + Indoleglycerol phosphate  (cytosol)

6. Phosphoenolpyruvate:D-erythrose-4-phosphate, EC 2.5.1.54, 4.1.2.15
   H2O + Phosphoenolpyruvate + D-Erythrose4-phosphate → Phosphate + H+ + DAHP  (cytosol)

7. 2-Dehydro-3-deoxy-D-arabino-heptonate 7-phosphate phosphate-lyase, EC 4.2.3.4, 4.6.1.3
   DAHP → Phosphate + H+ + 5-Dehydroquinate  (cytosol)

8. 3-Dehydroquinate hydro-lyase, EC 4.2.1.10
   5-Dehydroquinate → H2O + 3-Dehydroshikimate  (cytosol)

9. Shikimate:NADP+ 5-oxidoreductase, EC 1.1.1.25, 1.1.1.282
   NADP + Shikimate ⇌ NADPH + H+ + 3-Dehydroshikimate  (cytosol)

10. (1S,2R)-1-C-(indol-3-yl)glycerol 3-phosphate, EC 4.1.2.8, 4.2.1.20
   Glyceraldehyde3-phosphate + indol → Indoleglycerol phosphate  (cytosol)

11. ATP:shikimate 3-phosphotransferase, EC 2.7.1.71
   ATP + Shikimate → ADP + 3-phosphoshikimate  (cytosol)

12. Phosphoenolpyruvate:3-phosphoshikimate, EC 2.5.1.19
   Phosphoenolpyruvate + 3-phosphoshikimate ⇌ Phosphate + H+ + 5-O--1-Carboxyvinyl-3-phosphoshikimate  (cytosol)

13. 5-O-(1-Carboxyvinyl)-3-phosphoshikimate phosphate-lyase, EC 4.2.3.5
   5-O--1-Carboxyvinyl-3-phosphoshikimate → Phosphate + H+ + Chorismate  (cytosol)

14. Chorismate pyruvatemutase, EC 5.4.99.5
   Chorismate → Prephenate  (cytosol)

15. Prephenate hydro-lyase (decarboxylating), EC 4.2.1.51, 4.2.1.91
   H+ + Prephenate → H2O + CO2 + Phenylpyruvate  (cytosol)

16. Prephenate:NAD+ oxidoreductase(decarboxylating), EC 1.3.1.12, 1.3.1.43, 1.3.1.52
   NAD + Prephenate → NADH + CO2 + p-hydroxyphenylpyruvate  (cytosol)

Subsystem: Phenylalanine, tyrosine and tryptophan biosynthesis